MapMan bin: Chromatin organisation > DNA methylation > RNA-directed DNA methylation (RdDM) pathway > ribonuclease (RTL2)
Species: Tripterygium wilfordii
Database: MapMan bin assignment (PLAZA 5.0)
Identifier: 12.5.1.12
Parent bin: Chromatin organisation > DNA methylation > RNA-directed DNA methylation (RdDM) pathway

Genes assigned to this bin (1):
- TWI39G0857
